Organism: Glycine max
Source: MapMan bin assignment (MapMan store resource 533)

Enzyme (1):
LOC100812726

MapMan bin: RNA processing > pre-RNA splicing > intron-lariat-RNA degrading
Identifier: 16.1.6
Parent bin: RNA processing > pre-RNA splicing
Child terms with annotated genes: RNA processing > pre-RNA splicing > intron-lariat-RNA degrading > intron-lariat-RNA degrading enzyme (DBR1) (1)
